Organism: Maledivibacter halophilus. Proteins placed by automatic annotation (unreviewed entries).

Sub-pathway: D-fructose 6-phosphate from N-acetylneuraminate
Step 3 of 5: N-acylglucosamine-6-phosphate 2-epimerase (EC 5.1.3.9). Genes: nanE (SAMN02194393_00073, A0A1T5I979)
  an N-acyl-D-glucosamine 6-phosphate = an N-acyl-D-mannosamine 6-phosphate [RHEA:23932]
Step 5 of 5: glucosamine-6-phosphate deaminase (EC 3.5.99.6). Genes: nagB (SAMN02194393_04841, A0A1T5MJX8)
  alpha-D-glucosamine 6-phosphate + H2O = beta-D-fructose 6-phosphate + NH4(+) [RHEA:12172]

Pathway: N-acetylneuraminate degradation (amino-sugar metabolism) in Maledivibacter halophilus.
